A KEGG organism pathway
Organism: Nicotiana attenuata (coyote tobacco) (Eukaryotes > Plants > Eudicots > Nightshade family)
Genes are placed on KEGG's reference pathway by orthology. The organism may not use every step.

[Reaction sequence 1]
1. GTP => 2,5-Diamino-6-(5-phospho-D-ribosylamino)pyrimidin-4(3H)-one. GTP + 4 H2O <=> Formate + 2,5-Diamino-6-(5-phospho-D-ribosylamino)pyrimidin-4(3H)-one + 2 Orthophosphate (R00425, EC 3.5.4.25). Catalysed by 3,4-dihydroxy 2-butanone 4-phosphate synthase / GTP cyclohydrolase II: 109235354, 109241606, 109240789.
2. 2,5-Diamino-6-(5-phospho-D-ribosylamino)pyrimidin-4(3H)-one => 5-Amino-6-(5'-phosphoribosylamino)uracil. 2,5-Diamino-6-(5-phospho-D-ribosylamino)pyrimidin-4(3H)-one + H2O <=> 5-Amino-6-(5'-phosphoribosylamino)uracil + Ammonia (R03459, EC 3.5.4.26). Catalysed by diaminohydroxyphosphoribosylaminopyrimidine deaminase / 5-amino-6-(5-phosphoribosylamino)uracil reductase: 109225884, 109238612.
3. 5-Amino-6-(5'-phosphoribosylamino)uracil => 5-Amino-6-(5'-phospho-D-ribitylamino)uracil. 5-Amino-6-(5'-phospho-D-ribitylamino)uracil + NADP+ <=> 5-Amino-6-(5'-phosphoribosylamino)uracil + NADPH + H+ (R03458, EC 1.1.1.193). Catalysed by diaminohydroxyphosphoribosylaminopyrimidine deaminase / 5-amino-6-(5-phosphoribosylamino)uracil reductase: 109225884, 109238612.
4. 5-Amino-6-(5'-phospho-D-ribitylamino)uracil => 5-Amino-6-(1-D-ribitylamino)uracil. 5-Amino-6-(5'-phospho-D-ribitylamino)uracil + H2O <=> 5-Amino-6-(1-D-ribitylamino)uracil + Orthophosphate (R07280, EC 3.1.3.104). Catalysed by FMN hydrolase / 5-amino-6-(5-phospho-D-ribitylamino)uracil phosphatase: 109225451; 5-amino-6-(5-phospho-D-ribitylamino)uracil phosphatase: 109222368, 109206652.
5. New starting compound: D-Ribulose 5-phosphate => L-3,4-Dihydroxybutan-2-one 4-phosphate. D-Ribulose 5-phosphate <=> L-3,4-Dihydroxybutan-2-one 4-phosphate + Formate (R07281, EC 4.1.99.12). Catalysed by 3,4-dihydroxy 2-butanone 4-phosphate synthase / GTP cyclohydrolase II: 109235354, 109241606, 109240789.
6. 5-Amino-6-(1-D-ribitylamino)uracil + L-3,4-Dihydroxybutan-2-one 4-phosphate => 6,7-Dimethyl-8-(D-ribityl)lumazine. 5-Amino-6-(1-D-ribitylamino)uracil + L-3,4-Dihydroxybutan-2-one 4-phosphate <=> 6,7-Dimethyl-8-(D-ribityl)lumazine + 2 H2O + Orthophosphate (R04457, EC 2.5.1.78). Catalysed by 6,7-dimethyl-8-ribityllumazine synthase: 109239452, 109218648.
7. 6,7-Dimethyl-8-(D-ribityl)lumazine => Riboflavin. 2 6,7-Dimethyl-8-(D-ribityl)lumazine <=> Riboflavin + 5-Amino-6-(1-D-ribitylamino)uracil (R00066, EC 2.5.1.9). Catalysed by riboflavin synthase: 109238513.
8. Riboflavin => FMN. ATP + Riboflavin <=> ADP + FMN (R00549, EC 2.7.1.26). Catalysed by riboflavin kinase / FMN hydrolase: 109217561, 109229532.
9. FMN => FAD. ATP + FMN <=> Diphosphate + FAD (R00161, EC 2.7.7.2). Catalysed by FAD synthetase: 109223174.

[Further reactions]
* FMN => Riboflavin. FMN + H2O <=> Riboflavin + Orthophosphate (R00548, EC 3.1.3.102, 3.1.3.2). Catalysed by tartrate-resistant acid phosphatase type 5: 109216919, 109216922, 109244735, 109226770; FMN hydrolase / 5-amino-6-(5-phospho-D-ribitylamino)uracil phosphatase: 109225451; riboflavin kinase / FMN hydrolase: 109217561, 109229532.
* FAD => FMN. FAD + H2O <=> AMP + FMN (R00160, EC 3.6.1.18, 3.6.1.9). Catalysed by ectonucleotide pyrophosphatase/phosphodiesterase family member 1/3: 109228497; ADP-ribose/FAD diphosphatase: 109235668.
* Prenol => Dimethylallyl phosphate. Prenol + ATP <=> Dimethylallyl phosphate + ADP (R12897, EC 2.7.1.-). Catalysed by hydroxyethylthiazole kinase: 109244006.

[Compounds on the reference map, across all species]
FAD; GTP; FMN; D-Ribulose 5-phosphate; Dimethylallyl diphosphate; Riboflavin; Ribitol; Reduced riboflavin; 5-Amino-6-(5'-phosphoribosylamino)uracil; 2,5-Diamino-6-(5-phospho-D-ribosylamino)pyrimidin-4(3H)-one; FADH2; Prenol; Lumichrome; Reduced FMN; Dimethylbenzimidazole; 6,7-Dimethyl-8-(D-ribityl)lumazine; 5-Amino-6-(5'-phospho-D-ribitylamino)uracil; 5-Amino-6-(1-D-ribitylamino)uracil; 7-Hydroxy-6-methyl-8-ribityllumazine; L-3,4-Dihydroxybutan-2-one 4-phosphate; 2-Amino-5-formylamino-6-(5-phospho-D-ribosylamino)pyrimidin-4(3H)-one; 2,5-Diamino-6-(5-phospho-D-ribitylamino)pyrimidin-4(3H)-one; Dimethylallyl phosphate; Prenylated FMNH2

Name of this pathway: Riboflavin metabolism - Nicotiana attenuata (coyote tobacco)
KEGG pathway nau00740
Class: Metabolism > Metabolism of cofactors and vitamins

[Modules complete in this genome]
* Riboflavin biosynthesis, plants and bacteria, GTP => riboflavin/FMN/FAD (M00125)

[Related pathways]
* Pentose phosphate pathway; Pentose and glucuronate interconversions; Purine metabolism; Porphyrin metabolism; Terpenoid backbone biosynthesis
